α-linolenate biosynthesis I (plants and red algae)

Organism: Cajanus Cajan
Source: PigeonpeaCyc enzyme list, placed on PMN pathways by enzyme name (computationally predicted pathway/genome database)

Reactions in order:
1. a [glycerolipid]-linoleate + 2 reduced ferredoxin [iron-sulfur] cluster + dioxygen + 2 H+ => a [glycerolipid]-α-linolenate + 2 oxidized ferredoxin [iron-sulfur] cluster + 2 H2O (EC 1.14.19.35; RXN-9667)
   enzyme: linolenoyl-lipid 15-desaturase, encoded by CAJAN_31122.1, CAJAN_38090.1, CAJAN_31013.1, CAJAN_29215.1
2. a [glycerolipid]-linoleate + 2 ferrocytochrome b5 + dioxygen + 2 H+ => a [glycerolipid]-α-linolenate + 2 ferricytochrome b5 + 2 H2O (EC 1.14.19.25; RXN-16046)
   enzyme: linolenoyl-lipid 15-desaturase, encoded by CAJAN_31122.1, CAJAN_38090.1, CAJAN_31013.1, CAJAN_29215.1

Genes (4): CAJAN_31122.1, CAJAN_38090.1, CAJAN_31013.1, CAJAN_29215.1

Identifier: PWY-5997
Pathway class: α-Linolenate Biosynthesis
Linked pathways: a [glycerolipid]-α-linolenate -> arachidonate biosynthesis I (6-desaturase, lower eukaryotes)
Evidence in the reference record: computational

Summary (from the reference record of this pathway):
General Background α-linolenate (often refferred to as simply linolenate) is a polyunsaturated fatty acid (18:3) that is an important constituent of plant membranes. It is also known as an ω-3 fatty acid, referring to the position of the first double bond from the methyl end of the fatty acid. Seed oils are the richest sources of α-linolenate, especially those of rapeseed (canola), soybeans, walnuts, flaxseed (Linseed), perilla, chia and hemp. It is also common in the lipids that are found in thylakoid membranes in the green leaves of broadleaf plants, and in cyanobacteria and alga [PMID 4621688, 414660]. α-linolenate is an essential fatty acid for animals, and is considered an essential dietary requirement for all mammals. About This Pathway In all plant tissues, the major glycerolipids are first synthesized using only palmityl (16:0) and oleoyl (18:1) acyl groups, the products of the plastidic saturated fatty acid synthesis (see palmitate biosynthesis II (bacteria and plants), stearate biosynthesis II (plants) and oleate biosynthesis I (plants)). Subsequent desaturation of the fatty acids to the highly unsaturated forms typical of the membranes of plant cells is carried while they are already attached to lipids. Most of the oleoyl-[acp] is released from the [acp]-moiety and exported from the plastid to the endoplasmic reticulum (ER), and is converted to oleoyl-CoA in the process by the plastidic acyl-CoA synthetase. The oleoyl-CoA is incorporated into lipids, forming a 1,2-diacyl-sn-glycerol-3-phosphate, a diacylglycerol, and a phosphatidylcholine. Further desaturation of the oleoyl groups to linoleoyl groups in the ER occurrs while incorporated into lipids. The first step, which produces a lipid linoleoyl group, is catalyzed by the fatty acyl Δ15 desaturase (endoplasmic reticulum), encoded by the FAD2 gene. The second step, which produces a lipid α-linolenoyl group, is catalyzed by the FAD3-encoded fatty acyl Δ15 desaturase (endoplasmic reticulum). A smaller portion of the oleoyl-[acp] molecules can be incorporated into a 1,2-diacyl-sn-glycerol-3-phosphate and a diacylglycerol within the chloroplast. In this case, the desaturation to a lipid linoleoyl group occurs by a plastidic desaturase, which is encoded by the FAD6 gene, and further desaturation into a lipid α-linolenoyl group is catalyzed by two plastidic desaturases, encoded by the FAD7 and FAD8 genes [PMID 12232435, 11814526].
